A KEGG organism pathway
Organism: Strongylocentrotus purpuratus (purple sea urchin) (Eukaryotes > Animals > other Deuterostomes > Echinoderms)
Derived from the reference map by orthology, which does not show that the pathway is active here.

Reaction sequence 1:
1. Pyruvate + Thiamin diphosphate => 2-(alpha-Hydroxyethyl)thiamine diphosphate. Pyruvate + Thiamin diphosphate <=> 2-(alpha-Hydroxyethyl)thiamine diphosphate + CO2 (R00014, EC 1.2.4.1). Catalysed by pyruvate dehydrogenase E1 component subunit alpha: 752050; pyruvate dehydrogenase E1 component subunit beta: pdhb (100891958).
2. 2-(alpha-Hydroxyethyl)thiamine diphosphate + Enzyme N6-(lipoyl)lysine <=> [Dihydrolipoyllysine-residue acetyltransferase] S-acetyldihydrolipoyllysine + Thiamin diphosphate (R03270, EC 1.2.4.1). Catalysed by pyruvate dehydrogenase E1 component subunit alpha: 752050; pyruvate dehydrogenase E1 component subunit beta: pdhb.
3. [Dihydrolipoyllysine-residue acetyltransferase] S-acetyldihydrolipoyllysine => Acetyl-CoA + Enzyme N6-(dihydrolipoyl)lysine. Acetyl-CoA + Enzyme N6-(dihydrolipoyl)lysine <=> CoA + [Dihydrolipoyllysine-residue acetyltransferase] S-acetyldihydrolipoyllysine (R02569, EC 2.3.1.12). Catalysed by pyruvate dehydrogenase E2 component (dihydrolipoyllysine-residue acetyltransferase): dlat (576867).
* Alternative to steps 1-3: Pyruvate => Acetyl-CoA. Pyruvate + CoA + NAD+ <=> Acetyl-CoA + CO2 + NADH + H+ (R00209, EC 1.2.1.104). Catalysed by pyruvate dehydrogenase E1 component subunit alpha: 752050; pyruvate dehydrogenase E1 component subunit beta: pdhb; dihydrolipoyl dehydrogenase: dld (577103); pyruvate dehydrogenase E2 component (dihydrolipoyllysine-residue acetyltransferase): dlat.
4. Enzyme N6-(dihydrolipoyl)lysine <=> Enzyme N6-(lipoyl)lysine. Enzyme N6-(dihydrolipoyl)lysine + NAD+ <=> Enzyme N6-(lipoyl)lysine + NADH + H+ (R07618, EC 1.8.1.4). Catalysed by dihydrolipoyl dehydrogenase: dld.

Reaction sequence 2:
1. Glycine + Lipoylprotein <=> [Protein]-S8-aminomethyldihydrolipoyllysine + CO2 (R03425, EC 1.4.4.2). Catalysed by glycine cleavage system P protein (glycine dehydrogenase): gldc (578453).
2. [Protein]-S8-aminomethyldihydrolipoyllysine + Tetrahydrofolate <=> Dihydrolipoylprotein + 5,10-Methylenetetrahydrofolate + Ammonia (R04125, EC 2.1.2.10). Catalysed by glycine cleavage system T protein (aminomethyltransferase): amt (579900).
3. Dihydrolipoylprotein <=> Lipoylprotein. Dihydrolipoylprotein + NAD+ <=> Lipoylprotein + NADH + H+ (R03815, EC 1.8.1.4). Catalysed by dihydrolipoyl dehydrogenase: dld.
4. From the substrate of step 2: Glycine + Tetrahydrofolate => Ammonia + 5,10-Methylenetetrahydrofolate. Glycine + Tetrahydrofolate + NAD+ <=> 5,10-Methylenetetrahydrofolate + Ammonia + CO2 + NADH + H+ (R01221, EC 1.4.1.27). Catalysed by glycine cleavage system P protein (glycine dehydrogenase): gldc; dihydrolipoyl dehydrogenase: dld; glycine cleavage system T protein (aminomethyltransferase): amt; glycine cleavage system H protein: gcsh (576609).

Reaction sequence 3:
1. Octanoyl-[acp] => [Glycine cleavage system H]-N6-octanoyl-L-lysine. Octanoyl-[acp] + Glycine cleavage system H <=> [Glycine cleavage system H]-N6-octanoyl-L-lysine + Acyl-carrier protein (R12428, EC 2.3.1.181). Catalysed by lipoyl(octanoyl) transferase 2: lipt2 (588984).
2. [Glycine cleavage system H]-N6-octanoyl-L-lysine => Dihydrolipoylprotein. [Glycine cleavage system H]-N6-octanoyl-L-lysine + [Fe-S] cluster scaffold protein carrying a [4Fe-4S]2+ cluster + 2 S-Adenosyl-L-methionine + 2 Reduced [2Fe-2S] ferredoxin + 8 H+ <=> Dihydrolipoylprotein + [Fe-S] cluster scaffold protein + 2 Hydrogen sulfide + 4 Fe2+ + 2 L-Methionine + 2 5'-Deoxyadenosine + 2 Oxidized [2Fe-2S] ferredoxin (R12424, EC 2.8.1.8). Catalysed by lipoyl synthase: 115918484, 593424.
3. Dihydrolipoylprotein => Enzyme N6-(dihydrolipoyl)lysine. Dihydrolipoylprotein + Lipoyl-carrier protein E2 <=> Glycine cleavage system H + Enzyme N6-(dihydrolipoyl)lysine (R12432, EC 2.3.1.204). Catalysed by lipoyltransferase 1: lipt1 (100888139).

Reaction sequence 4:
1. Octanoyl-[acp] => [Lipoyl-carrier protein E2]-N6-octanoyl-L-lysine. Octanoyl-[acp] + Lipoyl-carrier protein E2 <=> [Lipoyl-carrier protein E2]-N6-octanoyl-L-lysine + Acyl-carrier protein (R12427, EC 2.3.1.181). Catalysed by lipoyltransferase 1: lipt1.
2. [Lipoyl-carrier protein E2]-N6-octanoyl-L-lysine => Enzyme N6-(dihydrolipoyl)lysine. [Lipoyl-carrier protein E2]-N6-octanoyl-L-lysine + [Fe-S] cluster scaffold protein carrying a [4Fe-4S]2+ cluster + 2 S-Adenosyl-L-methionine + 2 Reduced [2Fe-2S] ferredoxin + 8 H+ <=> Enzyme N6-(dihydrolipoyl)lysine + [Fe-S] cluster scaffold protein + 2 Hydrogen sulfide + 4 Fe2+ + 2 L-Methionine + 2 5'-Deoxyadenosine + 2 Oxidized [2Fe-2S] ferredoxin (R12423, EC 2.8.1.8). Catalysed by lipoyl synthase: 115918484, 593424.
3. From the substrate of step 1: Octanoyl-[acp] => [Glycine cleavage system H]-N6-octanoyl-L-lysine. Reaction R12428 (lipt2), as in step 1 of reaction sequence 3.
4. [Glycine cleavage system H]-N6-octanoyl-L-lysine => Dihydrolipoylprotein. Reaction R12424 (115918484, 593424), as in step 2 of reaction sequence 3.

Further reactions:
* Links Enzyme N6-(dihydrolipoyl)lysine + 2-Methylpropanoyl-CoA and [Dihydrolipoyllysine-residue (2-methylpropanoyl)transferase] S-(2-methylpropanoyl)dihydrolipoyllysine. 2-Methylpropanoyl-CoA + Enzyme N6-(dihydrolipoyl)lysine <=> CoA + [Dihydrolipoyllysine-residue (2-methylpropanoyl)transferase] S-(2-methylpropanoyl)dihydrolipoyllysine (R02662, EC 2.3.1.168). Catalysed by 2-oxoisovalerate dehydrogenase E2 component (dihydrolipoyl transacylase): dbt (582235).
* Links Enzyme N6-(dihydrolipoyl)lysine + (S)-2-Methylbutanoyl-CoA and [Dihydrolipoyllysine-residue (2-methylpropanoyl)transferase] S-(2-methylbutanoyl)dihydrolipoyllysine. (S)-2-Methylbutanoyl-CoA + Enzyme N6-(dihydrolipoyl)lysine <=> CoA + [Dihydrolipoyllysine-residue (2-methylpropanoyl)transferase] S-(2-methylbutanoyl)dihydrolipoyllysine (R03174, EC 2.3.1.168). Catalysed by 2-oxoisovalerate dehydrogenase E2 component (dihydrolipoyl transacylase): dbt.
* Links Enzyme N6-(dihydrolipoyl)lysine + 3-Methylbutanoyl-CoA and [Dihydrolipoyllysine-residue (2-methylpropanoyl)transferase] S-(3-methylbutanoyl)dihydrolipoyllysine. 3-Methylbutanoyl-CoA + Enzyme N6-(dihydrolipoyl)lysine <=> CoA + [Dihydrolipoyllysine-residue (2-methylpropanoyl)transferase] S-(3-methylbutanoyl)dihydrolipoyllysine (R04097, EC 2.3.1.168). Catalysed by 2-oxoisovalerate dehydrogenase E2 component (dihydrolipoyl transacylase): dbt.
* 2-Oxoglutarate + Thiamin diphosphate => 3-Carboxy-1-hydroxypropyl-ThPP. 2-Oxoglutarate + Thiamin diphosphate <=> 3-Carboxy-1-hydroxypropyl-ThPP + CO2 (R00621, EC 1.2.4.2). Catalysed by 2-oxoglutarate dehydrogenase E1 component: 587800.
* 3-Carboxy-1-hydroxypropyl-ThPP + Enzyme N6-(lipoyl)lysine <=> [Dihydrolipoyllysine-residue succinyltransferase] S-succinyldihydrolipoyllysine + Thiamin diphosphate (R03316, EC 1.2.4.2). Catalysed by 2-oxoglutarate dehydrogenase E1 component: 587800.
* Links Thiamin diphosphate + 3-Methyl-2-oxobutanoic acid and 2-Methyl-1-hydroxypropyl-ThPP. 3-Methyl-2-oxobutanoic acid + Thiamin diphosphate <=> 2-Methyl-1-hydroxypropyl-ThPP + CO2 (R07599, EC 1.2.4.4). Catalysed by 2-oxoisovalerate dehydrogenase E1 component subunit alpha: bckdha (583728); 2-oxoisovalerate dehydrogenase E1 component subunit beta: 115928268, 592151.
* Links 2-Methyl-1-hydroxypropyl-ThPP + Enzyme N6-(lipoyl)lysine and Thiamin diphosphate + [Dihydrolipoyllysine-residue (2-methylpropanoyl)transferase] S-(2-methylpropanoyl)dihydrolipoyllysine. 2-Methyl-1-hydroxypropyl-ThPP + Enzyme N6-(lipoyl)lysine <=> [Dihydrolipoyllysine-residue (2-methylpropanoyl)transferase] S-(2-methylpropanoyl)dihydrolipoyllysine + Thiamin diphosphate (R07600, EC 1.2.4.4). Catalysed by 2-oxoisovalerate dehydrogenase E1 component subunit alpha: bckdha; 2-oxoisovalerate dehydrogenase E1 component subunit beta: 115928268, 592151.
* Links Thiamin diphosphate + 4-Methyl-2-oxopentanoate and 3-Methyl-1-hydroxybutyl-ThPP. 4-Methyl-2-oxopentanoate + Thiamin diphosphate <=> 3-Methyl-1-hydroxybutyl-ThPP + CO2 (R07601, EC 1.2.4.4). Catalysed by 2-oxoisovalerate dehydrogenase E1 component subunit alpha: bckdha; 2-oxoisovalerate dehydrogenase E1 component subunit beta: 115928268, 592151.
* Links 3-Methyl-1-hydroxybutyl-ThPP + Enzyme N6-(lipoyl)lysine and Thiamin diphosphate + [Dihydrolipoyllysine-residue (2-methylpropanoyl)transferase] S-(3-methylbutanoyl)dihydrolipoyllysine. 3-Methyl-1-hydroxybutyl-ThPP + Enzyme N6-(lipoyl)lysine <=> [Dihydrolipoyllysine-residue (2-methylpropanoyl)transferase] S-(3-methylbutanoyl)dihydrolipoyllysine + Thiamin diphosphate (R07602, EC 1.2.4.4). Catalysed by 2-oxoisovalerate dehydrogenase E1 component subunit alpha: bckdha; 2-oxoisovalerate dehydrogenase E1 component subunit beta: 115928268, 592151.
* Links Thiamin diphosphate + (S)-3-Methyl-2-oxopentanoic acid and 2-Methyl-1-hydroxybutyl-ThPP. (S)-3-Methyl-2-oxopentanoic acid + Thiamin diphosphate <=> 2-Methyl-1-hydroxybutyl-ThPP + CO2 (R07603, EC 1.2.4.4). Catalysed by 2-oxoisovalerate dehydrogenase E1 component subunit alpha: bckdha; 2-oxoisovalerate dehydrogenase E1 component subunit beta: 115928268, 592151.
* Links 2-Methyl-1-hydroxybutyl-ThPP + Enzyme N6-(lipoyl)lysine and Thiamin diphosphate + [Dihydrolipoyllysine-residue (2-methylpropanoyl)transferase] S-(2-methylbutanoyl)dihydrolipoyllysine. 2-Methyl-1-hydroxybutyl-ThPP + Enzyme N6-(lipoyl)lysine <=> [Dihydrolipoyllysine-residue (2-methylpropanoyl)transferase] S-(2-methylbutanoyl)dihydrolipoyllysine + Thiamin diphosphate (R07604, EC 1.2.4.4). Catalysed by 2-oxoisovalerate dehydrogenase E1 component subunit alpha: bckdha; 2-oxoisovalerate dehydrogenase E1 component subunit beta: 115928268, 592151.
* Thiamin diphosphate + 2-Oxoadipate => 4-Carboxy-1-hydroxybutyryl-ThPP. 2-Oxoadipate + Thiamin diphosphate <=> 4-Carboxy-1-hydroxybutyryl-ThPP + CO2 (R13166, EC 1.2.4.-). Catalysed by 2-oxoadipate dehydrogenase E1 component: dhtkd1 (764393).
* 4-Carboxy-1-hydroxybutyryl-ThPP + Enzyme N6-(lipoyl)lysine <=> [Dihydrolipoyllysine-residue succinyltransferase] S-glutaryldihydrolipoyllysine + Thiamin diphosphate (R13167, EC 1.2.4.-). Catalysed by 2-oxoadipate dehydrogenase E1 component: dhtkd1.
* [Dihydrolipoyllysine-residue succinyltransferase] S-glutaryldihydrolipoyllysine => Enzyme N6-(dihydrolipoyl)lysine + Glutaryl-CoA. Glutaryl-CoA + Enzyme N6-(dihydrolipoyl)lysine <=> CoA + [Dihydrolipoyllysine-residue succinyltransferase] S-glutaryldihydrolipoyllysine (R02571, EC 2.3.1.61). Catalysed by 2-oxoglutarate dehydrogenase E2 component (dihydrolipoamide succinyltransferase): dlst (576084).
* [Dihydrolipoyllysine-residue succinyltransferase] S-succinyldihydrolipoyllysine => Succinyl-CoA + Enzyme N6-(dihydrolipoyl)lysine. Succinyl-CoA + Enzyme N6-(dihydrolipoyl)lysine <=> CoA + [Dihydrolipoyllysine-residue succinyltransferase] S-succinyldihydrolipoyllysine (R02570, EC 2.3.1.61). Catalysed by 2-oxoglutarate dehydrogenase E2 component (dihydrolipoamide succinyltransferase): dlst.
* Lipoyl-AMP => Enzyme N6-(lipoyl)lysine. Lipoyl-AMP + Lipoyl-carrier protein E2 <=> Enzyme N6-(lipoyl)lysine + AMP (R12450). Catalysed by lipoyltransferase 1: lipt1.

Compounds on the reference map, across all species:
CO2; Ammonia; Pyruvate; Acetyl-CoA; 2-Oxoglutarate; Glycine; Thiamin diphosphate; Succinyl-CoA; Tetrahydrofolate; 3-Methyl-2-oxobutanoic acid; 5,10-Methylenetetrahydrofolate; 4-Methyl-2-oxopentanoate; 2-Oxoadipate; Glutaryl-CoA; 2-Methylpropanoyl-CoA; (S)-3-Methyl-2-oxopentanoic acid; [Protein]-S8-aminomethyldihydrolipoyllysine; Octanoyl-CoA; Lipoylprotein; Dihydrolipoate; 3-Methylbutanoyl-CoA; Dihydrolipoylprotein; 2-(alpha-Hydroxyethyl)thiamine diphosphate; 3-Carboxy-1-hydroxypropyl-ThPP; Octanoyl-[acp]; [Dihydrolipoyllysine-residue succinyltransferase] S-glutaryldihydrolipoyllysine; Octanoic acid; Enzyme N6-(lipoyl)lysine; Enzyme N6-(dihydrolipoyl)lysine; 3-Methyl-1-hydroxybutyl-ThPP; [Dihydrolipoyllysine-residue (2-methylpropanoyl)transferase] S-(3-methylbutanoyl)dihydrolipoyllysine; 2-Methyl-1-hydroxypropyl-ThPP; [Dihydrolipoyllysine-residue (2-methylpropanoyl)transferase] S-(2-methylpropanoyl)dihydrolipoyllysine; 2-Methyl-1-hydroxybutyl-ThPP; [Dihydrolipoyllysine-residue (2-methylpropanoyl)transferase] S-(2-methylbutanoyl)dihydrolipoyllysine; (S)-2-Methylbutanoyl-CoA; Lipoyl-AMP; (R)-Lipoate; [Dihydrolipoyllysine-residue succinyltransferase] S-succinyldihydrolipoyllysine; [Dihydrolipoyllysine-residue acetyltransferase] S-acetyldihydrolipoyllysine; [Glycine cleavage system H]-N6-octanoyl-L-lysine; [Lipoyl-carrier protein E2]-N6-octanoyl-L-lysine; Dihydrolipoyl-AMP; 4-Carboxy-1-hydroxybutyryl-ThPP

The pathway described above: Lipoic acid metabolism - Strongylocentrotus purpuratus (purple sea urchin)
KEGG pathway spu00785
Class: Metabolism > Metabolism of cofactors and vitamins

Modules complete in this genome:
* Glycine cleavage system (M00621)
* Pyruvate oxidation, pyruvate => acetyl-CoA (M00307)
* Lipoic acid biosynthesis, eukaryotes, octanoyl-ACP => dihydrolipoyl-H (M00882)
* Lipoic acid biosynthesis, animals and bacteria, octanoyl-ACP => dihydrolipoyl-H => dihydrolipoyl-E2 (M00883)

Related pathways:
* Citrate cycle (TCA cycle); Fatty acid biosynthesis; Glycine, serine and threonine metabolism; Valine, leucine and isoleucine degradation; Lysine degradation; Pyruvate metabolism
